Organism: Marchantia polymorpha
Source: MapMan bin assignment (MapMan store resource 538)

Genes assigned to this bin (1):
- mapoly0057s0113

MapMan bin: Cell division > cell cycle organisation > chromosome segregation > kinetochore proteins > NDC80 outer kinetochore complex > component MUN/SPC24
Identifier: 13.2.3.3.2.4
Parent bin: Cell division > cell cycle organisation > chromosome segregation > kinetochore proteins > NDC80 outer kinetochore complex
